Organism: Fictibacillus arsenicus. Proteins placed by automatic annotation (unreviewed entries).

Sub-pathway: biotin from 7,8-diaminononanoate
Step 2 of 2: biotin synthase (EC 2.8.1.6). Genes: bioB (ABE41_007375, A0A1B1Z2V4)
  (4R,5S)-dethiobiotin + (sulfur carrier)-SH + 2 reduced [2Fe-2S]-[ferredoxin] + 2 S-adenosyl-L-methionine = (sulfur carrier)-H + biotin + 2 5'-deoxyadenosine + 2 L-methionine + 2 oxidized [2Fe-2S]-[ferredoxin] [RHEA:22060]

Not placed at a step:
Member: 8-amino-7-oxononanoate synthase (EC 2.3.1.47). Genes: ABE41_010110 (A0A1B1Z4D5)
  6-carboxyhexanoyl-[ACP] + L-alanine + H(+) = (8S)-8-amino-7-oxononanoate + holo-[ACP] + CO2 [RHEA:42288]

Pathway: biotin biosynthesis (cofactor biosynthesis) in Fictibacillus arsenicus.
